Subunit: ZBTB47
Organism: Homo sapiens

Predicted complexes listed under this subunit:
1. ZNF701, ZBTB47 [hu.MAP3]